One subsystem of AGORA2 Acinetobacter lwoffii SH145, a genome-scale metabolic model of Acinetobacter lwoffii SH145, version 2.01: 26 reactions and 45 genes.

- Ethanol + NAD+ <=> Acetaldehyde + H+ + NADH in the cytosol. alcohol dehydrogenase (ethanol) (EC 1.1.1.1, 1.1.1.71), encoded by (PYW33_RS15375 or WP_004281844.1 or HMPREF0017_RS02435 or HMPREF0017_RS10095 or WP_004281959.1 or HMPREF0017_RS14450 or HMPREF0017_RS09345 or PYW33_RS03875 or WP_004280863.1 or WP_004281911.1 or WP_004278811.1 or WP_004281843.1) or (HMPREF0017_RS14450 or WP_004281959.1 or HMPREF0017_RS02435 or HMPREF0017_RS10095 or WP_004281844.1 or PYW33_RS15375 or WP_004281843.1 or WP_004278811.1 or WP_004281911.1 or WP_004280863.1 or HMPREF0017_RS09345 or PYW33_RS03875).
- Acetaldehyde + H2O + NAD+ => Acetate + 2 H+ + NADH in the cytosol. Aldehyde Dehydrogenase (Acetaldehyde, NAD) (EC 1.2.1.3, 1.2.1.5), encoded by HMPREF0017_RS14460 or WP_004280928.1 or HMPREF0017_RS02570 or WP_004281961.1 or WP_004280814.1 or HMPREF0017_RS10320.
- Acetate + ATP + CoA => Acetyl-CoA + AMP + Diphosphate in the cytosol. Acetyl Coenzyme A Synthetase (EC 6.2.1.1), encoded by WP_004281359.1 or HMPREF0017_RS12095.
- S-Acetyldihydrolipoamide + CoA <=> Acetyl-CoA + dihydrolipoamide in the cytosol. pyruvate dehydrogenase (dihydrolipoamide) reversible (EC 2.3.1.12), encoded by HMPREF0017_RS12010.
- dihydrolipoamide + NAD+ => H+ + lipoamide + NADH in the cytosol. pyruvate dehydrogenase (dihydrolipoamide dehydrogenase) (EC 1.8.1.4), encoded by HMPREF0017_RS12930 or HMPREF0017_RS05155.
- D-Glyceraldehyde + H2O + NAD+ => D-glycerate + 2 H+ + NADH in the cytosol. aldehyde dehydrogenase D glyceraldehyde NAD, encoded by HMPREF0017_RS10320 or HMPREF0017_RS14460 or WP_004280928.1 or HMPREF0017_RS02570 or WP_004280814.1 or WP_004281961.1.
- D-Glycerate 2-phosphate <=> H2O + Phosphoenolpyruvate in the cytosol. Enolase (EC 4.2.1.11), encoded by 575588.3.586_3.peg.
- ADP + H+ + Phosphoenolpyruvate => ATP + Pyruvate in the cytosol. Pyruvate Kinase (EC 2.7.1.40), no gene assigned.
- L-lactate + NAD+ <=> H+ + NADH + Pyruvate in the cytosol. L-Lactate Dehydrogenase (EC 1.1.1.27), encoded by HMPREF0017_RS15240 or HMPREF0017_RS15240.
- ATP + H2O + Pyruvate => AMP + 2 H+ + Phosphoenolpyruvate + phosphate in the cytosol. phosphoenolpyruvate synthase (EC 2.7.9.2), encoded by ppsA or HMPREF0017_RS02320.
- ATP + D-Fructose 1-phosphate => ADP + D-Fructose 1,6-bisphosphate + H+ in the cytosol. fructose-1-phosphate kinase (EC 2.7.1.56), encoded by (HMPREF0017_RS15230 or WP_004282140.1) and unknown gene.
- D-Fructose 1,6-bisphosphate <=> Dihydroxyacetone phosphate + Glyceraldehyde 3-phosphate in the cytosol. Fructose-Bisphosphate Aldolase (EC 4.1.2.13), encoded by 575588.3.1402_5.peg.
- Dihydroxyacetone phosphate <=> Glyceraldehyde 3-phosphate in the cytosol. Triose-Phosphate Isomerase (EC 5.3.1.1), encoded by 575588.3.2152_45.peg.
- Glyceraldehyde 3-phosphate + NAD+ + phosphate <=> 3-Phospho-D-glyceroyl phosphate + H+ + NADH in the cytosol. Glyceraldehyde-3-Phosphate Dehydrogenase (EC 1.2.1.12, 1.2.1.59), encoded by 575588.3.414_11.peg.
- 3-Phospho-D-glyceroyl phosphate + H2O => 3-Phospho-D-glycerate + H+ + phosphate in the cytosol. Acylphosphatase (EC 3.6.1.7), encoded by HMPREF0017_RS02875.
- 3-Phospho-D-glycerate + ATP <=> 3-Phospho-D-glyceroyl phosphate + ADP in the cytosol. Phosphoglycerate Kinase (EC 2.7.2.3), encoded by 575588.3.1404_30.peg.
- 3-Phospho-D-glyceroyl phosphate <=> 2,3-bisphosphonato-D-glycerate(5-) + H+ in the cytosol. Diphosphoglyceromutase (EC 5.4.2.4), encoded by WP_004280906.1 or WP_004279269.1 or HMPREF0017_RS10240.
- Glyceraldehyde 3-phosphate + NADP+ + phosphate <=> 3-Phospho-D-glyceroyl phosphate + H+ + NADPH in the cytosol. D-Glyceraldehyde-3-phosphate:NADP+ oxidoreductase(phosphorylating) (EC 1.2.1.13, 1.2.1.59), encoded by 575588.3.1225_15.peg.
- D-Glycerate 2-phosphate <=> 3-Phospho-D-glycerate in the cytosol. Phosphoglycerate Mutase (EC 5.4.2.1, 5.4.2.11, 5.4.2.12), encoded by 575588.3.2115_34.peg.
- D-Fructose 1,6-bisphosphate + H2O => D-Fructose 6-phosphate + phosphate in the cytosol. Fructose-Bisphosphatase (EC 3.1.3.11), encoded by 575588.3.544_8.peg.
- beta-D-glucose 6-phosphate <=> D-Fructose 6-phosphate in the cytosol. beta-D-Glucose 6-phosphate ketol-isomerase (EC 5.3.1.9), encoded by HMPREF0017_RS10230 or WP_004280904.1.
- D-Glucose 6-phosphate <=> D-Fructose 6-phosphate in the cytosol. Glucose-6-Phosphate Isomerase (EC 5.3.1.9), encoded by 575588.3.1996_27.peg.
- GTP + Oxaloacetate => CO2 + GDP + Phosphoenolpyruvate in the cytosol. Phosphoenolpyruvate Carboxykinase (GTP) (EC 4.1.1.32), encoded by 575588.3.1072_21.peg.
- ATP + D-Tagatose 6-phosphate => ADP + H+ + D-Tagatose 1,6-biphosphate in the cytosol. Phosphofructokinase (EC 2.7.1.11), encoded by ((HMPREF0017_RS15230 or WP_004282140.1) and unknown gene) or WP_004280600.1.
- D-Glucose 1-phosphate <=> D-Glucose 6-phosphate in the cytosol. Phosphoglucomutase (EC 5.4.2.2, 5.4.2.5, 5.4.2.8), no gene assigned.
- D-Glucose 6-phosphate <=> beta-D-glucose 6-phosphate in the cytosol. alpha-D-Glucose 6-phosphate ketol-isomerase (EC 5.3.1.9), encoded by WP_004280904.1 or HMPREF0017_RS10230.

Genes: WP_004281359.1, HMPREF0017_RS12095, HMPREF0017_RS02875, PYW33_RS15375, WP_004281844.1, HMPREF0017_RS02435, HMPREF0017_RS10095, WP_004281959.1, HMPREF0017_RS14450, HMPREF0017_RS09345, PYW33_RS03875, WP_004280863.1, WP_004281911.1, WP_004278811.1, WP_004281843.1, HMPREF0017_RS14460, WP_004280928.1, HMPREF0017_RS02570, WP_004281961.1, WP_004280814.1, HMPREF0017_RS10320, WP_004280906.1, WP_004279269.1, HMPREF0017_RS10240, 575588.3.586_3.peg, 575588.3.1402_5.peg, 575588.3.544_8.peg, HMPREF0017_RS15230, WP_004282140.1, WP_004280904.1, HMPREF0017_RS10230, 575588.3.414_11.peg, 575588.3.1225_15.peg, HMPREF0017_RS15240, HMPREF0017_RS12010, HMPREF0017_RS12930, HMPREF0017_RS05155, 575588.3.1072_21.peg, WP_004280600.1, 575588.3.1996_27.peg, 575588.3.1404_30.peg, 575588.3.2115_34.peg, ppsA, HMPREF0017_RS02320, 575588.3.2152_45.peg

Subsystem: Glycolysis/gluconeogenesis